CTP biosynthesis via de novo pathway in Paroceanicella profunda

Class: Pyrimidine metabolism. Proteins placed by automatic annotation (unreviewed entries).

Sub-pathway: UDP from UMP (UMPK route)
Step 1 of 1: UMP kinase (EC 2.7.4.22). Genes: pyrH (FDP22_13650, A0A5B8FVB4)
  UMP + ATP = UDP + ADP [RHEA:24400]

Sub-pathway: CTP from UDP
Step 2 of 2: CTP synthase (glutamine hydrolyzing) (EC 6.3.4.2). Genes: pyrG (FDP22_02635, A0A5B8FG49)
  UTP + L-glutamine + ATP + H2O = CTP + L-glutamate + ADP + phosphate + 2 H(+) [RHEA:26426]
  L-glutamine + H2O = L-glutamate + NH4(+) [RHEA:15889]
  UTP + NH4(+) + ATP = CTP + ADP + phosphate + 2 H(+) [RHEA:16597]
